Pathway: Nucleotide excision repair - Tritonibacter mobilis
KEGG pathway rmb03420
Organism: Tritonibacter mobilis (Prokaryotes > Bacteria > Alphaproteobacteria > Tritonibacter)
The steps and any description are KEGG's general ones. This genome's genes are matched to them by orthology.
Class: Genetic Information Processing > Replication and repair

[Genes]
K529_006825: transcription-repair coupling factor [K03723; EC 5.6.2.4]
K529_007900: excinuclease ABC subunit
K529_018400: excinuclease ABC subunit
K529_012075: excinuclease ABC subunit
